KBase model GCF_000725365.1: Reactions with no subsystem (part 2 of 2)
Organism: Terribacillus saccharophilus
235 reactions and 202 genes.

111. 12-methyl-3-hydroxy-tetra-decanoyl-ACP hydro-lyase, EC 4.2.1.0
   12-methyl-3-hydroxy-tetra-decanoyl-ACP => H2O + 12-methyl-trans-tetra-dec-2-enoyl-ACP  (cytosol)

112. 12-methyl-trans-tetra-dec-2-enoyl-ACP:NAD+ oxidoreductase (A-specific), EC 1.3.1.0
   NADH + H+ + 12-methyl-trans-tetra-dec-2-enoyl-ACP => NAD + 12-methyl-tetra-decanoyl-ACP  (cytosol)
   Genes: fabI

113. 12-methyl-tetra-decanoyl-ACP:malonyl-[acyl-carrier-protein] C-acyltransferase (decarboxylating), EC 2.3.1.0
   Malonyl-acyl-carrierprotein- + 12-methyl-tetra-decanoyl-ACP => CO2 + ACP + 14-methyl-3-oxo-hexa-decanoyl-ACP  (cytosol)
   Genes: fabF and GZ22_RS16465 and fabF

114. 14-methyl-3-oxo-hexa-decanoyl-ACP:NADP+ oxidoreductase, EC 1.1.1.0
   NADPH + H+ + 14-methyl-3-oxo-hexa-decanoyl-ACP <=> NADP + 14-methyl-3-hydroxy-hexa-decanoyl-ACP  (cytosol)
   Genes: GZ22_RS07470 and GZ22_RS07050 and GZ22_RS05155 and GZ22_RS16265 and fabG and GZ22_RS00310 and GZ22_RS10565 and GZ22_RS17465 and GZ22_RS13965 and GZ22_RS07530 and GZ22_RS09950 and GZ22_RS02405 and GZ22_RS00315

115. 14-methyl-3-hydroxy-hexa-decanoyl-ACP hydro-lyase, EC 4.2.1.0
   14-methyl-3-hydroxy-hexa-decanoyl-ACP => H2O + 14-methyl-trans-hexa-dec-2-enoyl-ACP  (cytosol)

116. 14-methyl-trans-hexa-dec-2-enoyl-ACP:NAD+ oxidoreductase (A-specific), EC 1.3.1.0
   NADH + H+ + 14-methyl-trans-hexa-dec-2-enoyl-ACP => NAD + 14-methyl-hexa-decanoyl-ACP  (cytosol)
   Genes: fabI

117. DNA replication
   => DNA replication  (cytosol)
   Genes: scpB and ligA and dnaG and holA and holB and dnaN and ssb and dnaE and gyrA and parC and GZ22_RS00480 and parE and smc and pcrA and topA and dnaI and gyrB and dnaX and GZ22_RS08090 and dnaA and GZ22_RS08260 and priA

118. aminopeptidase, EC 3.4.13.18
   H2O + gly-asp-L <=> Glycine + L-Aspartate  (cytosol)
   Genes: (map and map) or GZ22_RS08690

119. Gly-Phe aminopeptidase, EC 3.4.11.2
   H2O + Gly-Phe <=> Glycine + L-Phenylalanine  (cytosol)
   Genes: (map and map) or GZ22_RS08690

120. aminopeptidase, EC 3.4.13.18
   H2O + L-alanylglycine <=> Glycine + L-Alanine  (cytosol)
   Genes: (map and map) or GZ22_RS08690

121. Gly-Try aminopeptidase, EC 3.4.11.2
   H2O + Gly-Tyr <=> Glycine + L-Tyrosine  (cytosol)
   Genes: (map and map) or GZ22_RS08690

122. aminopeptidase, EC 3.4.13.18
   H2O + Gly-Gln <=> Glycine + L-Glutamine  (cytosol)
   Genes: (map and map) or GZ22_RS08690

123. Gly-Cys aminopeptidase, EC 3.4.11.2
   H2O + Gly-Cys <=> Glycine + L-Cysteine  (cytosol)
   Genes: (map and map) or GZ22_RS08690

124. methionyl aminopeptidase
   H2O + gly-glu-L <=> L-Glutamate + Glycine  (cytosol)
   Genes: (map and map) or GZ22_RS08690

125. 10-Formyltetrahydrofolate:L-glutamate ligase (ADP-forming), EC 6.3.2.12, 6.3.2.17
   ATP + L-Glutamate + 10-Formyltetrahydrofolate => ADP + Phosphate + H+ + 10-Formyl-THF-L-glutamate  (cytosol)
   Genes: GZ22_RS09595

126. methionyl aminopeptidase
   H2O + ala-L-glu-L <=> L-Glutamate + L-Alanine  (cytosol)
   Genes: (map and map) or GZ22_RS08690

127. 4-Hydroxy-L-glutamate:2-oxoglutarate aminotransferase, EC 2.6.1.23
   2-Oxoglutarate + 4-Hydroxy-L-glutamate <=> L-Glutamate + 4-Hydroxy-2-oxoglutarate  (cytosol)
   Genes: pdxR and GZ22_RS00795

128. gamma-glutamyltranspeptidase family protein, EC 2.3.2.2
   L-Glutamate + H+ + L-3-Cyanoalanine => H2O + CO2 + gamma-Glutamyl-3-aminopropiononitrile  (cytosol)
   Genes: ggt

129. methionyl aminopeptidase
   H2O + ala-L-Thr-L <=> L-Alanine + L-Threonine  (cytosol)
   Genes: (map and map) or GZ22_RS08690

130. aminopeptidase, EC 3.4.13.18
   H2O + Ala-Gln <=> L-Alanine + L-Glutamine  (cytosol)
   Genes: (map and map) or GZ22_RS08690

131. aminopeptidase, EC 3.4.13.18
   H2O + ala-L-asp-L <=> L-Alanine + L-Aspartate  (cytosol)
   Genes: (map and map) or GZ22_RS08690

132. aminopeptidase, EC 3.4.13.18
   H2O + Ala-His <=> L-Alanine + L-Histidine  (cytosol)
   Genes: (map and map) or GZ22_RS08690

133. methionyl aminopeptidase
   H2O + H+ + met-L-ala-L <=> L-Alanine + L-Methionine  (cytosol)
   Genes: (map and map) or GZ22_RS08690

134. aminopeptidase, EC 3.4.13.18
   H2O + Gly-Met <=> Glycine + L-Methionine  (cytosol)
   Genes: (map and map) or GZ22_RS08690

135. Gly-Leu aminopeptidase, EC 3.4.11.2
   H2O + Gly-Leu <=> Glycine + L-Leucine  (cytosol)
   Genes: (map and map) or GZ22_RS08690

136. methionyl aminopeptidase
   H2O + gly-asn-L <=> Glycine + L-Asparagine  (cytosol)
   Genes: (map and map) or GZ22_RS08690

137. NAD kinase (dTTP), EC 2.7.1.23
   NAD + TTP <=> NADP + H+ + dTDP  (cytosol)
   Genes: GZ22_RS05005

138. methionyl aminopeptidase
   H2O + gly-pro-L => Glycine + L-Proline  (cytosol)
   Genes: (map and map) or GZ22_RS08690

139. (S)-2-methylbutanoyl-CoA:oxygen 2,3-oxidoreductase, EC 1.3.99.2
   O2 + 2 2-Methylbutyryl-CoA => 2 H2O + 2 Tiglyl-CoA  (cytosol)
   Genes: GZ22_RS16460 and GZ22_RS05225

140. NCAIR synthetase and NCAIR mutase
   ATP + H2CO3 + AIR => ADP + Phosphate + H+ + 5'-Phosphoribosyl-4-carboxy-5-aminoimidazole  (cytosol)
   Genes: purK and purE

141. 14-methyl-trans-pentadec-2-enoyl-ACP:NAD+ oxidoreductase (A-specific), EC 1.3.1.0
   NADH + H+ + 14-methyl-trans-pentadec-2-enoyl-ACP => NAD + 14-methyl-pentadecanoyl-ACP  (cytosol)
   Genes: fabI

142. Acetyl-CoA:carbon-dioxide ligase (ADP-forming), EC 6.4.1.2
   Acetyl-CoA + Carboxybiotin-carboxyl-carrier protein => Malonyl-CoA + Holo-[carboxylase]  (cytosol)
   Genes: accA and accD

143. 10-methyl-trans-undec-2-enoyl-ACP:NAD+ oxidoreductase (A-specific), EC 1.3.1.0
   NADH + H+ + 10-methyl-trans-undec-2-enoyl-ACP => NAD + 10-methyl-undecanoyl-ACP  (cytosol)
   Genes: fabI

144. 10-methyl-undecanoyl-ACP:malonyl-[acyl-carrier-protein] C-acyltransferase (decarboxylating), EC 2.3.1.0
   Malonyl-acyl-carrierprotein- + 10-methyl-undecanoyl-ACP => CO2 + ACP + 12-methyl-3-oxo-tridecanoyl-ACP  (cytosol)
   Genes: fabF and GZ22_RS16465 and fabF

145. 12-methyl-3-oxo-tridecanoyl-ACP:NADP+ oxidoreductase, EC 1.1.1.0
   NADPH + H+ + 12-methyl-3-oxo-tridecanoyl-ACP <=> NADP + 12-methyl-3-hydroxy-tridecanoyl-ACP  (cytosol)
   Genes: GZ22_RS07470 and fabG and GZ22_RS05155 and GZ22_RS16265 and GZ22_RS00310 and GZ22_RS07050 and GZ22_RS10565 and GZ22_RS17465 and GZ22_RS13965 and GZ22_RS07530 and GZ22_RS09950 and GZ22_RS02405 and GZ22_RS00315

146. 6-methyl-trans-hept-2-enoyl-ACP:NAD+ oxidoreductase (A-specific), EC 1.3.1.0
   NADH + H+ + 6-methyl-trans-hept-2-enoyl-ACP => NAD + 6-methyl-heptanoyl-ACP  (cytosol)
   Genes: fabI

147. 6-methyl-heptanoyl-ACP:malonyl-[acyl-carrier-protein] C-acyltransferase (decarboxylating), EC 2.3.1.0
   Malonyl-acyl-carrierprotein- + 6-methyl-heptanoyl-ACP => CO2 + ACP + 8-methyl-3-oxo-nonanoyl-ACP  (cytosol)
   Genes: fabF and GZ22_RS16465 and fabF

148. 8-methyl-3-oxo-nonanoyl-ACP:NADP+ oxidoreductase, EC 1.1.1.0
   NADPH + H+ + 8-methyl-3-oxo-nonanoyl-ACP <=> NADP + 8-methyl-3-hydroxy-nonanoyl-ACP  (cytosol)
   Genes: GZ22_RS07470 and fabG and GZ22_RS07050 and GZ22_RS16265 and GZ22_RS00310 and GZ22_RS05155 and GZ22_RS10565 and GZ22_RS17465 and GZ22_RS13965 and GZ22_RS07530 and GZ22_RS09950 and GZ22_RS02405 and GZ22_RS00315

149. guanylate kinase (GMP:dATP)
   H+ + dATP + GMP <=> GDP + dADP  (cytosol)
   Genes: gmk

150. RNA transcription
   => RNA transcription  (cytosol)
   Genes: rpoC and trmD and yycF and rpoD and walK and rpoB and rnpA and GZ22_RS07965 and GZ22_RS17280 and nusA and rnc

151. alpha-N-arabinofuranosidase, EC 3.2.1.55
   2 H2O + Arabinan => 3 L-Arabinose  (cytosol)
   Genes: arfA or GZ22_RS02530

152. N-(omega)-Hydroxyarginine,NADPH:oxygen oxidoreductase, EC 1.14.13.39
   NADPH + O2 + 2 N-(omega)-Hydroxyarginine <=> NADP + 5 H+ + 2 Citrulline + 2 NO  (cytosol)
   Genes: GZ22_RS16420

153. aldehyde dehydrogenase (aminoacetaldehyde, NAD)
   H2O + NAD + Aminoacetaldehyde => NADH + Glycine + 2 H+  (cytosol)
   Genes: GZ22_RS00660 and GZ22_RS13675 and GZ22_RS04095

154. aminopeptidase, EC 3.4.13.18
   H2O + Ala-Leu => L-Alanine + L-Leucine  (cytosol)
   Genes: (map and map) or GZ22_RS08690

155. isotetradecanoyl-lipoteichoic acid synthesis (n=24), linked, unsubstituted, EC 2.7.8.12
   24 CDPglycerol + Diglucosyl-1,2 diisotetradecanoylglycerol <=> 24 CMP + 24 H+ + Isotetradecanoyllipoteichoic acid (n=24), linked, unsubstituted  (cytosol)
   Genes: GZ22_RS18105 and GZ22_RS14970

156. isotetradecanoyl-lipoteichoic acid synthesis (n=24), unlinked, D-alanine substituted
   24 ATP + 24 D-Alanine + Isotetradecanoyllipoteichoic acid (n=24), linked, unsubstituted => 24 PPi + 24 AMP + 48 H+ + Isotetradecanoyllipoteichoic acid (n=24), linked, D-alanine substituted  (cytosol)
   Genes: dltD

157. isotetradecanoyl-lipoteichoic acid synthesis (n=24), linked, glucose substituted, EC 2.4.1.52
   24 UDP-glucose + Isotetradecanoyllipoteichoic acid (n=24), linked, unsubstituted <=> 24 UDP + Isotetradecanoyllipoteichoic acid (n=24), linked, glucose substituted  (cytosol)
   Genes: GZ22_RS15160

158. isotetradecanoyl-lipoteichoic acid synthesis (n=24), linked, N-acetylglucosamine substituted, EC 2.7.8.-
   24 UDP-N-acetylglucosamine + Isotetradecanoyllipoteichoic acid (n=24), linked, unsubstituted <=> 24 UDP + Isotetradecanoyllipoteichoic acid (n=24), linked, N-acetyl-D-glucosamine  (cytosol)
   Genes: GZ22_RS14955

159. Protein biosynthesis
   => Protein biosynthesis  (cytosol)
   Genes: rplC and rpsG and rplN and serS and rplU and fmt and hisS and rplL and glyQ and rpsR and asnS and tyrS and thrS and rplB and rpsI and metG and gatB and tilS and rpsD and rpsK and rplJ and aspS and rpsF and GZ22_RS17210 and rplW and rpmI and alaS and rplT and argS and rplX and rplE and rpsS and trpS and rpsB and rpsQ and rpsL and rplF and rpmG and rpsP and rpsT and rplR and GZ22_RS14640 and rpsE and rpmC and pheS and GZ22_RS09820 and rpsM and rpsN and gltX and rpmB and lysS and rpmH and rpsC and ileS and rpsO and rpmD and rplV and rplQ and gatC and rpmA and rplA and thrS and rplD and glyS and rpsJ and rplI and rplP and rpmJ and rplS and rpsH and gatA and rplM and rplO and leuS and pheT and argS and cysS

160. ATP:D-fructose 6-phosphotransferase, EC 2.7.1.1, 2.7.1.4
   ATP + D-Fructose <=> ADP + H+ + D-fructose-6-phosphate  (cytosol)
   Genes: GZ22_RS15055

161. D-mannose-6-phosphate aldose-ketose-isomerase, EC 5.3.1.8
   D-mannose-6-phosphate <=> D-fructose-6-phosphate  (cytosol)
   Genes: GZ22_RS03315 and manA

162. D-glucose-6-phosphate aldose-ketose-isomerase, EC 5.3.1.9
   D-glucose-6-phosphate <=> D-fructose-6-phosphate  (cytosol)
   Genes: GZ22_RS16825

163. 2-Acetolactate methylmutase, EC 5.4.99.3
   ALCTT <=> 2-Oxo-3-hydroxyisovalerate  (cytosol)
   Genes: ilvC

164. 3-Oxooctodecanoyl-ACP:malonyl-[acyl-carrier-protein] C-acyltransferase (decarboxylating), EC 2.3.1.0
   hexadecanoyl-acp + Malonyl-acyl-carrierprotein- => CO2 + ACP + 3-Oxooctodecanoyl-ACP  (cytosol)
   Genes: fabF and GZ22_RS16465 and fabF

165. 3-Hydroxyoctodecanoyl-ACP:NADP+ oxidoreductase, EC 1.1.1.0
   NADPH + H+ + 3-Oxooctodecanoyl-ACP <=> NADP + 3-Hydroxyoctodecanoyl-ACP  (cytosol)
   Genes: GZ22_RS07470 and GZ22_RS07050 and GZ22_RS05155 and GZ22_RS16265 and fabG and GZ22_RS00310 and GZ22_RS10565 and GZ22_RS17465 and GZ22_RS13965 and GZ22_RS07530 and GZ22_RS09950 and GZ22_RS02405 and GZ22_RS00315

166. rxn04132
   H2O + 5-Hydroxyisourate => CO2 + H+ + (R)-Allantoin  (cytosol)

167. anteisopentadecanoyl-lipoteichoic acid synthesis (n=24), linked, unsubstituted, EC 2.7.8.12
   24 CDPglycerol + Diglucosyl-1,2 dianteisopentadecanoylglycerol <=> 24 CMP + 24 H+ + Anteisopentadecanoyllipoteichoic acid (n=24), linked, unsubstituted  (cytosol)
   Genes: GZ22_RS18105 and GZ22_RS14970

168. anteisopentadecanoyl-lipoteichoic acid synthesis (n=24), linked, N-acetylglucosamine substituted, EC 2.7.8.-
   24 UDP-N-acetylglucosamine + Anteisopentadecanoyllipoteichoic acid (n=24), linked, unsubstituted <=> 24 UDP + Anteisopentadecanoyllipoteichoic acid (n=24), linked, N-acetyl-D-glucosamine  (cytosol)
   Genes: GZ22_RS14955

169. anteisopentadecanoyl-lipoteichoic acid synthesis (n=24), linked, glucose substituted, EC 2.4.1.52
   24 UDP-glucose + Anteisopentadecanoyllipoteichoic acid (n=24), linked, unsubstituted <=> 24 UDP + Anteisopentadecanoyllipoteichoic acid (n=24), linked, glucose substituted  (cytosol)
   Genes: GZ22_RS15160

170. anteisopentadecanoyl-lipoteichoic acid synthesis (n=24), unlinked, D-alanine substituted
   24 ATP + 24 D-Alanine + Anteisopentadecanoyllipoteichoic acid (n=24), linked, unsubstituted => 24 PPi + 24 AMP + 47 H+ + Anteisopentadecanoyllipoteichoic acid (n=24), linked, D-alanine substituted  (cytosol)
   Genes: dltD

171. beta-glucosidase (methyl-alpha-D-glucoside), EC 3.2.1.21
   H2O + alpha-Methyl-D-glucoside <=> D-Glucose + Methanol  (cytosol)
   Genes: GZ22_RS07595 and GZ22_RS15380 and GZ22_RS15530 and GZ22_RS02440

172. beta-glucosidase, EC 3.2.1.21
   H2O + beta-Methylglucoside <=> D-Glucose + Methanol  (cytosol)
   Genes: GZ22_RS07595 and GZ22_RS15380 and GZ22_RS15530 and GZ22_RS02440

173. 4-methyl-trans-pent-2-enoyl-ACP:NAD+ oxidoreductase (A-specific), EC 1.3.1.0
   NADH + H+ + 4-methyl-trans-pent-2-enoyl-ACP => NAD + 4-methyl-pentanoyl-ACP  (cytosol)
   Genes: fabI

174. 4-methyl-pentanoyl-ACP:malonyl-[acyl-carrier-protein] C-acyltransferase (decarboxylating), EC 2.3.1.0
   Malonyl-acyl-carrierprotein- + 4-methyl-pentanoyl-ACP => CO2 + ACP + 6-methyl-3-oxo-heptanoyl-ACP  (cytosol)
   Genes: fabF and GZ22_RS16465 and fabF

175. 6-methyl-3-oxo-heptanoyl-ACP:NADP+ oxidoreductase, EC 1.1.1.0
   NADPH + H+ + 6-methyl-3-oxo-heptanoyl-ACP <=> NADP + 6-methyl-3-hydroxy-heptanoyl-ACP  (cytosol)
   Genes: GZ22_RS07470 and fabG and GZ22_RS05155 and GZ22_RS16265 and GZ22_RS00310 and GZ22_RS07050 and GZ22_RS10565 and GZ22_RS17465 and GZ22_RS13965 and GZ22_RS07530 and GZ22_RS09950 and GZ22_RS02405 and GZ22_RS00315

176. 12-methyl-trans-tridec-2-enoyl-ACP:NAD+ oxidoreductase (A-specific), EC 1.3.1.0
   NADH + H+ + 12-methyl-trans-tridec-2-enoyl-ACP => NAD + 12-methyl-tridecanoyl-ACP  (cytosol)
   Genes: fabI

177. 12-methyl-tridecanoyl-ACP:malonyl-[acyl-carrier-protein] C-acyltransferase (decarboxylating), EC 2.3.1.0
   Malonyl-acyl-carrierprotein- + 12-methyl-tridecanoyl-ACP => CO2 + ACP + 14-methyl-3-oxo-pentadecanoyl-ACP  (cytosol)
   Genes: fabF and GZ22_RS16465 and fabF

178. 14-methyl-3-oxo-pentadecanoyl-ACP:NADP+ oxidoreductase, EC 1.1.1.0
   NADPH + H+ + 14-methyl-3-oxo-pentadecanoyl-ACP <=> NADP + 14-methyl-3-hydroxy-pentadecanoyl-ACP  (cytosol)
   Genes: GZ22_RS07470 and GZ22_RS07050 and GZ22_RS05155 and GZ22_RS16265 and fabG and GZ22_RS00310 and GZ22_RS10565 and GZ22_RS17465 and GZ22_RS13965 and GZ22_RS07530 and GZ22_RS09950 and GZ22_RS02405 and GZ22_RS00315

179. Glycerone phosphate phosphohydrolase (alkaline optimum), EC 3.1.3.1, 3.1.3.2
   H2O + Glycerone-phosphate => Phosphate + Glycerone  (cytosol)
   Genes: GZ22_RS16370 and GZ22_RS15030 and GZ22_RS13015

180. glycerol-3-phosphate: acyl-coa acyltransferase (16:0), EC 2.3.1.15
   H+ + Glycerol-3-phosphate + Palmitoyl-CoA => CoA + 1-hexadecanoyl-sn-glycerol 3-phosphate  (cytosol)
   Genes: plsX and plsY and plsY

181. palmitoyl-1-acylglycerol-3-phosphate O-acyltransferase, EC 2.3.1.51
   Palmitoyl-CoA + 1-hexadecanoyl-sn-glycerol 3-phosphate => CoA + 1,2-dihexadecanoyl-sn-glycerol 3-phosphate  (cytosol)
   Genes: GZ22_RS08125

182. isopentadecanoyl-lipoteichoic acid synthesis (n=24), linked, unsubstituted, EC 2.7.8.12
   24 CDPglycerol + Diglucosyl-1,2 diisopentadecanoylglycerol <=> 24 CMP + 24 H+ + Isopentadecanoyllipoteichoic acid (n=24), linked, unsubstituted  (cytosol)
   Genes: GZ22_RS18105 and GZ22_RS14970

183. isopentadecanoyl-lipoteichoic acid synthesis (n=24), linked, glucose substituted, EC 2.4.1.52
   24 UDP-glucose + Isopentadecanoyllipoteichoic acid (n=24), linked, unsubstituted <=> 24 UDP + Isopentadecanoyllipoteichoic acid (n=24), linked, glucose substituted  (cytosol)
   Genes: GZ22_RS15160

184. isopentadecanoyl-lipoteichoic acid synthesis (n=24), unlinked, D-alanine substituted
   24 ATP + 24 D-Alanine + Isopentadecanoyllipoteichoic acid (n=24), linked, unsubstituted => 24 PPi + 24 AMP + 48 H+ + Isopentadecanoyllipoteichoic acid (n=24), linked, D-alanine substituted  (cytosol)
   Genes: dltD

185. isopentadecanoyl-lipoteichoic acid synthesis (n=24), linked, N-acetylglucosamine substituted, EC 2.7.8.-
   24 UDP-N-acetylglucosamine + Isopentadecanoyllipoteichoic acid (n=24), linked, unsubstituted <=> 24 UDP + Isopentadecanoyllipoteichoic acid (n=24), linked, N-acetyl-D-glucosamine  (cytosol)
   Genes: GZ22_RS14955

186. Dihydrolipoamide:NAD+ oxidoreductase, EC 1.8.1.4
   NAD + Dihydrolipoamide <=> NADH + H+ + Lipoamide  (cytosol)
   Genes: lpdA or lpdA

187. 6-phospho-beta-D-glucosyl-(1->4)-D-glucose 6-phosphoglucohydrolase, EC 3.2.1.86
   H2O + cellobiose 6-phoshate => D-Glucose + D-glucose-6-phosphate  (cytosol)
   Genes: bglA and GZ22_RS12555 and GZ22_RS13390 and GZ22_RS00810 and GZ22_RS02440 and GZ22_RS00645 and bglH and GZ22_RS11615

188. 8-methyl-trans-non-2-enoyl-ACP:NAD+ oxidoreductase (A-specific), EC 1.3.1.0
   NADH + H+ + 8-methyl-trans-non-2-enoyl-ACP => NAD + 8-methyl-nonanoyl-ACP  (cytosol)
   Genes: fabI

189. 8-methyl-nonanoyl-ACP:malonyl-[acyl-carrier-protein] C-acyltransferase (decarboxylating), EC 2.3.1.0
   Malonyl-acyl-carrierprotein- + 8-methyl-nonanoyl-ACP => CO2 + ACP + 10-methyl-3-oxo-undecanoyl-ACP  (cytosol)
   Genes: fabF and GZ22_RS16465 and fabF

190. 10-methyl-3-oxo-undecanoyl-ACP:NADP+ oxidoreductase, EC 1.1.1.0
   NADPH + H+ + 10-methyl-3-oxo-undecanoyl-ACP <=> NADP + 10-methyl-3-hydroxy-undecanoyl-ACP  (cytosol)
   Genes: GZ22_RS07470 and fabG and GZ22_RS07050 and GZ22_RS16265 and GZ22_RS00310 and GZ22_RS05155 and GZ22_RS10565 and GZ22_RS17465 and GZ22_RS13965 and GZ22_RS07530 and GZ22_RS09950 and GZ22_RS02405 and GZ22_RS00315

191. myristoyl-lipoteichoic acid synthesis (n=24), linked, unsubstituted, EC 2.7.8.12
   24 CDPglycerol + Diglucosyl-1,2 dimyristoylglycerol <=> 24 CMP + 24 H+ + Myristoyllipoteichoic acid (n=24), linked, unsubstituted  (cytosol)
   Genes: GZ22_RS18105 and GZ22_RS14970

192. myristoyl-lipoteichoic acid synthesis (n=24), unlinked, D-alanine substituted
   24 ATP + 24 D-Alanine + Myristoyllipoteichoic acid (n=24), linked, unsubstituted => 24 PPi + 24 AMP + 50 H+ + Myristoyllipoteichoic acid (n=24), linked, D-alanine substituted  (cytosol)
   Genes: dltD

193. myristoyl-lipoteichoic acid synthesis (n=24), linked, glucose substituted, EC 2.4.1.52
   24 UDP-glucose + Myristoyllipoteichoic acid (n=24), linked, unsubstituted <=> 24 UDP + Myristoyllipoteichoic acid (n=24), linked, glucose substituted  (cytosol)
   Genes: GZ22_RS15160

194. myristoyl-lipoteichoic acid synthesis (n=24), linked, N-acetylglucosamine substituted, EC 2.7.8.-
   24 UDP-N-acetylglucosamine + Myristoyllipoteichoic acid (n=24), linked, unsubstituted <=> 24 UDP + Myristoyllipoteichoic acid (n=24), linked, N-acetyl-D-glucosamine  (cytosol)
   Genes: GZ22_RS14955

195. CDP-glycerol:poly(glycerophosphate) glycerophosphotransferase, EC 2.7.8.12
   45 CDPglycerol + N-Acetyl-beta-D-mannosaminyl-1,4-N-acetyl-D- glucosaminyldiphosphoundecaprenol <=> 45 CMP + 45 H+ + Prenol-45n teichoic acid  (cytosol)
   Genes: GZ22_RS18105 and GZ22_RS14960 and GZ22_RS14970

196. Poly(glycerol-phosphate) alpha-glucosyltransferase, EC 2.4.1.52
   45 UDP-glucose + Prenol-45n teichoic acid <=> 45 UDP + Prenol-45n teichoic acid-glucose substituted  (cytosol)
   Genes: GZ22_RS15160

197. D-alanine-poly(phosphoribitol) ligase, EC 6.1.1.13
   45 ATP + 45 D-Alanine + Prenol-45n teichoic acid => 45 PPi + 45 AMP + 90 H+ + Prenol-45n teichoic acid-alanine substituted  (cytosol)
   Genes: dltB and dltD and dltC and dltA

198. rxn04133
   H2O + 5-Hydroxyisourate => CO2 + H+ + Allantoin  (cytosol)

199. Nomega,Nomega'-dimethyl-L-arginine dimethylamidohydrolase, EC 3.5.3.18
   H2O + NG,NG-Dimethyl-L-arginine => Citrulline + (CH3)2NH  (cytosol)
   Genes: GZ22_RS01225

200. palmitoyl-lipoteichoic acid synthesis (n=24), linked, unsubstituted, EC 2.7.8.12
   24 CDPglycerol + Diglucosyl-1,2 dipalmitoylglycerol <=> 24 CMP + 24 H+ + Palmitoyllipoteichoic acid (n=24), linked, unsubstituted  (cytosol)
   Genes: GZ22_RS18105 and GZ22_RS14970

201. palmitoyl-lipoteichoic acid synthesis (n=24), linked, glucose substituted, EC 2.4.1.52
   24 UDP-glucose + Palmitoyllipoteichoic acid (n=24), linked, unsubstituted <=> 24 UDP + Palmitoyllipoteichoic acid (n=24), linked, glucose substituted  (cytosol)
   Genes: GZ22_RS15160

202. palmitoyl-lipoteichoic acid synthesis (n=24), linked, N-acetylglucosamine substituted, EC 2.7.8.-
   24 UDP-N-acetylglucosamine + Palmitoyllipoteichoic acid (n=24), linked, unsubstituted <=> 24 UDP + Palmitoyllipoteichoic acid (n=24), linked, N-acetyl-D-glucosamine  (cytosol)
   Genes: GZ22_RS14955

203. palmitoyl-lipoteichoic acid synthesis (n=24), unlinked, D-alanine substituted
   24 ATP + 24 D-Alanine + Palmitoyllipoteichoic acid (n=24), linked, unsubstituted => 24 PPi + 24 AMP + 48 H+ + Palmitoyllipoteichoic acid (n=24), linked, D-alanine substituted  (cytosol)
   Genes: dltD

204. Acetamide amidohydrolase, EC 3.5.1.4
   H2O + Acetamide => NH3 + Acetate  (cytosol)
   Genes: GZ22_RS01440

205. hydrogen peroxide reductase (thioredoxin), EC 1.11.1.-
   H2O2 + trdrd => 2 H2O + trdox  (cytosol)
   Genes: GZ22_RS16560 and GZ22_RS01710 and trxA and GZ22_RS16840

206. Cystathionine L-homocysteine-lyase (deaminating), EC 4.4.1.8
   H2O + Cystathionine => NH3 + Pyruvate + Homocysteine  (cytosol)
   Genes: GZ22_RS04045 and GZ22_RS16805 and GZ22_RS07455

207. 2-Acetolactate pyruvate-lyase (carboxylating), EC 2.2.1.6
   TPP + ALCTT <=> Pyruvate + 2-Hydroxyethyl-ThPP  (cytosol)
   Genes: ilvB and ilvN

208. (S)-2-Aceto-2-hydroxybutanoate pyruvate-lyase (carboxylating), EC 2.2.1.6
   2-Oxobutyrate + 2-Hydroxyethyl-ThPP <=> TPP + 2-Aceto-2-hydroxybutanoate  (cytosol)
   Genes: ilvB and ilvN

209. trans-Octodec-2-enoyl-ACP:NAD+ oxidoreductase (A-specific), EC 1.3.1.0
   NADH + H+ + trans-Octodec-2-enoyl-ACP => NAD + Octodecanoyl-ACP  (cytosol)
   Genes: fabI

210. 2-Methylpropanoyl-CoA:oxygen 2,3-oxidoreductase, EC 1.3.99.2
   O2 + 2 Isobutyryl-CoA => 2 H2O + 2 Methacrylyl-CoA  (cytosol)
   Genes: GZ22_RS16460 and GZ22_RS05225

211. TECA4S
   H2O + 30 UDP-glucose + 30 UDP-N-acetyl-D-galactosamine => 30 UDP + 30 H+ + 30 UMP + tcam  (cytosol)

212. S-Adenosyl-L-methionine hydrolase, EC 3.3.1.2
   H+ + 5-Methylthioadenosine + L-Homoserine => H2O + S-Adenosyl-L-methionine  (cytosol)

213. rxn12008, EC 2.5.1.-
   Isopentenyldiphosphate + all-trans-Heptaprenyl diphosphate => PPi + H+ + Farnesylfarnesylgeraniol  (cytosol)

214. cytosine 5-methyltransferase, EC 2.1.1.37
   S-Adenosyl-homocysteine + H+ + 5-Methylcytosine => S-Adenosyl-L-methionine + Cytosine  (cytosol)

215. 4-amino-5-hydroxymethyl-2-methylpyrimidine synthetase
   H2O + AIR => 0.5 O2 + Phosphate + H+ + Glycolaldehyde + Toxopyrimidine  (cytosol)

216. anteisoheptadecanoyl-UDP-glucosyltransferase (monoglucosyl)
   UDP-glucose + 1,2-Dianteisoheptadecanoyl-sn-glycerol => UDP + Monoglucosyl-1,2 dianteisoheptadecanoylglycerol  (cytosol)

217. anteisoheptadecanoyl-UDP-glucosyltransferase (diglucosyl)
   UDP-glucose + Monoglucosyl-1,2 dianteisoheptadecanoylglycerol => UDP + Diglucosyl-1,2 dianteisoheptadecanoylglycerol  (cytosol)

218. anteisoheptadecanoyl-lipoteichoic acid synthesis (n=24), linked, unsubstituted, EC 2.7.8.12
   24 CDPglycerol + Diglucosyl-1,2 dianteisoheptadecanoylglycerol <=> 24 CMP + 24 H+ + Anteisoheptadecanoyllipoteichoic acid (n=24), linked, unsubstituted  (cytosol)
   Genes: GZ22_RS18105 and GZ22_RS14970

219. anteisoheptadecanoyl-lipoteichoic acid synthesis (n=24), linked, N-acetylglucosamine substituted, EC 2.7.8.-
   24 UDP-N-acetylglucosamine + Anteisoheptadecanoyllipoteichoic acid (n=24), linked, unsubstituted <=> 24 UDP + Anteisoheptadecanoyllipoteichoic acid (n=24), linked, N-acetyl-D-glucosamine  (cytosol)
   Genes: GZ22_RS14955

220. anteisoheptadecanoyl-lipoteichoic acid synthesis (n=24), linked, glucose substituted, EC 2.4.1.52
   24 UDP-glucose + Anteisoheptadecanoyllipoteichoic acid (n=24), linked, unsubstituted <=> 24 UDP + Anteisoheptadecanoyllipoteichoic acid (n=24), linked, glucose substituted  (cytosol)
   Genes: GZ22_RS15160

221. anteisoheptadecanoyl-lipoteichoic acid synthesis (n=24), unlinked, D-alanine substituted
   24 ATP + 24 D-Alanine + Anteisoheptadecanoyllipoteichoic acid (n=24), linked, unsubstituted => 24 PPi + 24 AMP + 48 H+ + Anteisoheptadecanoyllipoteichoic acid (n=24), linked, D-alanine substituted  (cytosol)
   Genes: dltD

222. stearoyl-UDP-glucosyltransferase (monoglucosyl)
   UDP-glucose + 1,2-Diacyl-sn-glycerol dioctadecanoyl => UDP + Monoglucosyl-1,2 distearoylglycerol  (cytosol)

223. stearoyl-UDP-glucosyltransferase (diglucosyl)
   UDP-glucose + Monoglucosyl-1,2 distearoylglycerol => UDP + Diglucosyl-1,2 distearoylglycerol  (cytosol)

224. stearoyl-lipoteichoic acid synthesis (n=24), linked, unsubstituted, EC 2.7.8.12
   24 CDPglycerol + Diglucosyl-1,2 distearoylglycerol <=> 24 CMP + 24 H+ + Stearoyllipoteichoic acid (n=24), linked, unsubstituted  (cytosol)
   Genes: GZ22_RS18105 and GZ22_RS14970

225. stearoyl-lipoteichoic acid synthesis (n=24), linked, N-acetylglucosamine substituted, EC 2.7.8.-
   24 UDP-N-acetylglucosamine + Stearoyllipoteichoic acid (n=24), linked, unsubstituted <=> 24 UDP + Stearoyllipoteichoic acid (n=24), linked, N-acetyl-D-glucosamine  (cytosol)
   Genes: GZ22_RS14955

226. stearoyl-lipoteichoic acid synthesis (n=24), linked, glucose substituted, EC 2.4.1.52
   24 UDP-glucose + Stearoyllipoteichoic acid (n=24), linked, unsubstituted <=> 24 UDP + Stearoyllipoteichoic acid (n=24), linked, glucose substituted  (cytosol)
   Genes: GZ22_RS15160

227. stearoyl-lipoteichoic acid synthesis (n=24), unlinked, D-alanine substituted
   24 ATP + 24 D-Alanine + Stearoyllipoteichoic acid (n=24), linked, unsubstituted => 24 PPi + 24 AMP + 48 H+ + Stearoyllipoteichoic acid (n=24), linked, D-alanine substituted  (cytosol)
   Genes: dltD

228. isoheptadecanoyl-UDP-glucosyltransferase (monoglucosyl)
   UDP-glucose + 1,2-Diisoheptadecanoyl-sn-glycerol => UDP + Monoglucosyl-1,2 diisoheptadecanoylglycerol  (cytosol)

229. isoheptadecanoyl-UDP-glucosyltransferase (diglucosyl)
   UDP-glucose + Monoglucosyl-1,2 diisoheptadecanoylglycerol => UDP + Diglucosyl-1,2 diisoheptadecanoylglycerol  (cytosol)

230. isoheptadecanoyl-lipoteichoic acid synthesis (n=24), linked, unsubstituted, EC 2.7.8.12
   24 CDPglycerol + Diglucosyl-1,2 diisoheptadecanoylglycerol <=> 24 CMP + 24 H+ + Isoheptadecanoyllipoteichoic acid (n=24), linked, unsubstituted  (cytosol)
   Genes: GZ22_RS18105 and GZ22_RS14970

231. isoheptadecanoyl-lipoteichoic acid synthesis (n=24), linked, N-acetylglucosamine substituted, EC 2.7.8.-
   24 UDP-N-acetylglucosamine + Isoheptadecanoyllipoteichoic acid (n=24), linked, unsubstituted <=> 24 UDP + Isoheptadecanoyllipoteichoic acid (n=24), linked, N-acetyl-D-glucosamine  (cytosol)
   Genes: GZ22_RS14955

232. isoheptadecanoyl-lipoteichoic acid synthesis (n=24), linked, glucose substituted, EC 2.4.1.52
   24 UDP-glucose + Isoheptadecanoyllipoteichoic acid (n=24), linked, unsubstituted <=> 24 UDP + Isoheptadecanoyllipoteichoic acid (n=24), linked, glucose substituted  (cytosol)
   Genes: GZ22_RS15160

233. isoheptadecanoyl-lipoteichoic acid synthesis (n=24), unlinked, D-alanine substituted
   24 ATP + 24 D-Alanine + Isoheptadecanoyllipoteichoic acid (n=24), linked, unsubstituted => 24 PPi + 24 AMP + 48 H+ + Isoheptadecanoyllipoteichoic acid (n=24), linked, D-alanine substituted  (cytosol)
   Genes: dltD

234. 2-octaprenyl-6-methoxyphenol hydroxylase
   O2 + 2-Octaprenyl-6-methoxyphenol => H2O + 2-Octaprenyl-6-methoxy-1,4-benzoquinone  (cytosol)

235. Adenosine 3',5'-bisphosphate 3'-phosphohydrolase, EC 3.1.3.7
   H2O + Adenosine 3-5-bisphosphate => Phosphate + AMP  (cytosol)